Organism: Patulibacter medicamentivorans. Proteins placed by automatic annotation (unreviewed entries).

Member: aconitate hydratase (EC 4.2.1.3). Genes: PAI11_30560 (H0E895)
  citrate = D-threo-isocitrate [RHEA:10336]
Member: 3-isopropylmalate dehydratase (EC 4.2.1.33). Genes: leuC (PAI11_01850, H0E077), leuC (PAI11_08560, H0E243)
  (2R,3S)-3-isopropylmalate = (2S)-2-isopropylmalate [RHEA:32287]

Pathway: propanoate degradation (organic acid metabolism) in Patulibacter medicamentivorans.
